# Phenylalanine, tyrosine and tryptophan biosynthesis - Kosakonia pseudosacchari
KEGG pathway kpse00400
Organism: Kosakonia pseudosacchari (Prokaryotes > Bacteria > Enterobacteria > Kosakonia)
Projected from a reference pathway through KEGG orthologs, so not all of it need apply to this organism.
Class: Metabolism > Amino acid metabolism

## Shikimate pathway, phosphoenolpyruvate + erythrose-4P => chorismate (module M00022, complete in this genome)
1. Phosphoenolpyruvate + D-Erythrose 4-phosphate => 2-Dehydro-3-deoxy-D-arabino-heptonate 7-phosphate. Phosphoenolpyruvate + D-Erythrose 4-phosphate + H2O <=> 2-Dehydro-3-deoxy-D-arabino-heptonate 7-phosphate + Orthophosphate (R01826, EC 2.5.1.54). Catalysed by 3-deoxy-7-phosphoheptulonate synthase: aroG (IP581_06850), aroH (IP581_09980), aroF (IP581_17120).
2. 2-Dehydro-3-deoxy-D-arabino-heptonate 7-phosphate => 3-Dehydroquinate. 2-Dehydro-3-deoxy-D-arabino-heptonate 7-phosphate <=> 3-Dehydroquinate + Orthophosphate (R03083, EC 4.2.3.4). Catalysed by 3-dehydroquinate synthase: aroB (IP581_21460).
3. 3-Dehydroquinate <=> 3-Dehydroshikimate. 3-Dehydroquinate <=> 3-Dehydroshikimate + H2O (R03084, EC 4.2.1.10). Catalysed by 3-dehydroquinate dehydratase II: aroQ (IP581_20865).
4. 3-Dehydroshikimate <=> Shikimate. Shikimate + NADP+ <=> 3-Dehydroshikimate + NADPH + H+ (R02413, EC 1.1.1.25). Catalysed by shikimate dehydrogenase: aroE (IP581_20990).
5. Shikimate => Shikimate 3-phosphate. ATP + Shikimate <=> ADP + Shikimate 3-phosphate (R02412, EC 2.7.1.71). Catalysed by shikimate kinase: aroL (IP581_04850), aroK (IP581_21465).
6. Shikimate 3-phosphate <=> 5-O-(1-Carboxyvinyl)-3-phosphoshikimate. Phosphoenolpyruvate + Shikimate 3-phosphate <=> Orthophosphate + 5-O-(1-Carboxyvinyl)-3-phosphoshikimate (R03460, EC 2.5.1.19). Catalysed by 3-phosphoshikimate 1-carboxyvinyltransferase: aroA (IP581_07760).
7. 5-O-(1-Carboxyvinyl)-3-phosphoshikimate => Chorismate. 5-O-(1-Carboxyvinyl)-3-phosphoshikimate <=> Chorismate + Orthophosphate (R01714, EC 4.2.3.5). Catalysed by chorismate synthase: aroC (IP581_15845).

## Tryptophan biosynthesis, chorismate => tryptophan (module M00023, complete in this genome)
1. Chorismate => Anthranilate. Chorismate + Ammonia <=> Anthranilate + Pyruvate + H2O (R00985, EC 4.1.3.27). Catalysed by anthranilate synthase component I: IP581_12215; anthranilate synthase/phosphoribosyltransferase: trpD (IP581_12220). Alternatively: Chorismate + L-Glutamine <=> Anthranilate + Pyruvate + L-Glutamate (R00986, EC 4.1.3.27). Catalysed by anthranilate synthase component I: IP581_12215; anthranilate synthase/phosphoribosyltransferase: trpD.
2. Anthranilate <=> N-(5-Phospho-D-ribosyl)anthranilate. N-(5-Phospho-D-ribosyl)anthranilate + Diphosphate <=> Anthranilate + 5-Phospho-alpha-D-ribose 1-diphosphate (R01073, EC 2.4.2.18). Catalysed by anthranilate synthase/phosphoribosyltransferase: trpD.
3. N-(5-Phospho-D-ribosyl)anthranilate <=> 1-(2-Carboxyphenylamino)-1-deoxy-D-ribulose 5-phosphate (R03509, EC 5.3.1.24). Catalysed by indole-3-glycerol phosphate synthase / phosphoribosylanthranilate isomerase: trpCF (IP581_12225).
4. 1-(2-Carboxyphenylamino)-1-deoxy-D-ribulose 5-phosphate <=> Indoleglycerol phosphate. 1-(2-Carboxyphenylamino)-1-deoxy-D-ribulose 5-phosphate <=> Indoleglycerol phosphate + CO2 + H2O (R03508, EC 4.1.1.48). Catalysed by indole-3-glycerol phosphate synthase / phosphoribosylanthranilate isomerase: trpCF.
5. Indoleglycerol phosphate <=> L-Tryptophan. L-Serine + Indoleglycerol phosphate <=> L-Tryptophan + D-Glyceraldehyde 3-phosphate + H2O (R02722, EC 4.2.1.20). Catalysed by tryptophan synthase alpha chain: trpA (IP581_12235); tryptophan synthase beta chain: trpB (IP581_12230).

## Phenylalanine biosynthesis, chorismate => phenylpyruvate => phenylalanine (module M00024, complete in this genome)
1. Chorismate <=> Prephenate (R01715, EC 5.4.99.5). Catalysed by chorismate mutase: IP581_08275, IP581_14195; chorismate mutase / prephenate dehydratase: pheA (IP581_17105); chorismate mutase / prephenate dehydrogenase: tyrA (IP581_17115).
2. Prephenate => Phenylpyruvate. Prephenate <=> Phenylpyruvate + H2O + CO2 (R01373, EC 4.2.1.51). Catalysed by chorismate mutase / prephenate dehydratase: pheA.
3. Phenylpyruvate <=> L-Phenylalanine. L-Phenylalanine + 2-Oxoglutarate <=> Phenylpyruvate + L-Glutamate (R00694, EC 2.6.1.1, 2.6.1.57, 2.6.1.9). Catalysed by aspartate aminotransferase: IP581_07855; histidinol-phosphate aminotransferase: hisC (IP581_14490); aromatic-amino-acid transaminase: tyrB (IP581_01520).

## Tyrosine biosynthesis, chorismate => HPP => tyrosine (module M00025, complete in this genome)
1. Chorismate <=> Prephenate. Reaction R01715 (IP581_08275, IP581_14195, pheA, tyrA), as in step 1 of module M00024.
2. Prephenate <=> 3-(4-Hydroxyphenyl)pyruvate. Prephenate + NAD+ <=> 3-(4-Hydroxyphenyl)pyruvate + CO2 + NADH + H+ (R01728, EC 1.3.1.12). Catalysed by chorismate mutase / prephenate dehydrogenase: tyrA.
3. 3-(4-Hydroxyphenyl)pyruvate <=> L-Tyrosine. L-Tyrosine + 2-Oxoglutarate <=> 3-(4-Hydroxyphenyl)pyruvate + L-Glutamate (R00734, EC 2.6.1.1, 2.6.1.57, 2.6.1.9). Catalysed by aspartate aminotransferase: IP581_07855; histidinol-phosphate aminotransferase: hisC; aromatic-amino-acid transaminase: tyrB.

## Further reactions
- Prephenate => L-Arogenate. Oxaloacetate + L-Arogenate <=> L-Aspartate + Prephenate (R01731, EC 2.6.1.57). Catalysed by aromatic-amino-acid transaminase: tyrB.
- L-Arogenate => L-Phenylalanine. L-Arogenate <=> L-Phenylalanine + H2O + CO2 (R00691, EC 4.2.1.51). Catalysed by chorismate mutase / prephenate dehydratase: pheA.
- Indoleglycerol phosphate <=> Indole. Indoleglycerol phosphate <=> Indole + D-Glyceraldehyde 3-phosphate (R02340, EC 4.2.1.20). Catalysed by tryptophan synthase alpha chain: trpA; tryptophan synthase beta chain: trpB.
- Indole => L-Tryptophan. L-Serine + Indole <=> L-Tryptophan + H2O (R00674, EC 4.2.1.20). Catalysed by tryptophan synthase alpha chain: trpA; tryptophan synthase beta chain: trpB.

## Modules complete in this genome
- Shikimate pathway, phosphoenolpyruvate + erythrose-4P => chorismate (M00022)
- Tryptophan biosynthesis, chorismate => tryptophan (M00023)
- Phenylalanine biosynthesis, chorismate => phenylpyruvate => phenylalanine (M00024)
- Tyrosine biosynthesis, chorismate => HPP => tyrosine (M00025)
